# Vwa3b
Organism: Rattus norvegicus (translated from human by orthology)
Evidence: text mining, prediction, high-throughput screens or automatic expansion of pathway diagrams; not curated as such by hand
Identifier: A0A8I5ZKI0

Text-mined or predicted regulation:
1. Transcription factors without a cited paper, each regulates transcription of Vwa3b: A0A8I5ZMQ8, A6IHU9, Egr1, Fos, Foxa1, Gata2, Gata3, Prdm14, Tfap2c [PAZAR, DoRothEA confidence D]; A0A8I6AKC1, Bmal1, Nr4a1, Pou4f2, Snapc4, Tead2, Terf2 [ReMap, DoRothEA confidence D]; Esr1 [ENCODE-proximal, HOCOMOCO, PAZAR, ReMap, DoRothEA confidence B]; Hnf4a [JASPAR, PAZAR, DoRothEA confidence C]